A KEGG organism pathway
Organism: Bacillus sp. Y1 (Prokaryotes > Bacteria > Bacilli > Bacillus)
The steps and any description are KEGG's general ones. This genome's genes are matched to them by orthology.

Reaction sequence 1:
(1) Nitrate <=> Nitrite. Nitrite + Acceptor + H2O <=> Nitrate + Reduced acceptor (R00798, EC 1.7.99.-). Catalysed by assimilatory nitrate reductase catalytic subunit: DOE78_05000, DOE78_14720.
(2) Nitrite => Ammonia. Ammonia + 3 NAD+ + 2 H2O <=> Nitrite + 3 NADH + 3 H+ (R00787, EC 1.7.1.4). Catalysed by nitrite reductase [NAD(P)H] small subunit: nirD (DOE78_05010), nirD (DOE78_13290); nitrite reductase [NAD(P)H] large subunit: DOE78_04995, DOE78_05005, DOE78_13285. Alternatively: Ammonia + 3 NADP+ + 2 H2O <=> Nitrite + 3 NADPH + 3 H+ (R00789, EC 1.7.1.4). Catalysed by nitrite reductase [NAD(P)H] small subunit: nirD; nitrite reductase [NAD(P)H] large subunit: DOE78_04995, DOE78_05005, DOE78_13285.

Further reactions:
* Ammonia => L-Glutamine. ATP + L-Glutamate + Ammonia <=> ADP + Orthophosphate + L-Glutamine (R00253, EC 6.3.1.2). Catalysed by glutamine synthetase: glnA (DOE78_08660), glnA (DOE78_11065).
* L-Glutamate <=> Ammonia. L-Glutamate + NAD+ + H2O <=> 2-Oxoglutarate + Ammonia + NADH + H+ (R00243, EC 1.4.1.2). Catalysed by glutamate dehydrogenase: DOE78_10170, DOE78_16215.
* L-Glutamate <=> Ammonia. L-Glutamate + NADP+ + H2O <=> 2-Oxoglutarate + Ammonia + NADPH + H+ (R00248, EC 1.4.1.13, 1.4.1.4). Catalysed by glutamate dehydrogenase (NADP+): DOE78_10710; glutamate synthase (NADPH) large chain: DOE78_05215, DOE78_12255; glutamate synthase (NADPH) small chain: DOE78_12260.
* L-Glutamine => L-Glutamate. 2 L-Glutamate + NADP+ <=> L-Glutamine + 2-Oxoglutarate + NADPH + H+ (R00114, EC 1.4.1.13). Catalysed by glutamate synthase (NADPH) large chain: DOE78_05215, DOE78_12255; glutamate synthase (NADPH) small chain: DOE78_12260.
* CO2 => HCO3-. HCO3- + H+ <=> CO2 + H2O (R10092, EC 4.2.1.1). Catalysed by carbonic anhydrase: DOE78_19555; carbonic anhydrase: DOE78_21550; carbonic anhydrase: DOE78_19455.
* Hydroxylamine => Ammonia. Ammonia + NAD+ + H2O <=> Hydroxylamine + NADH + H+ (R00143, EC 1.7.99.1). Catalysed by hydroxylamine reductase: DOE78_11725.
* 2-Nitropropane => Nitrite. Ethylnitronate + Oxygen + Reduced FMN <=> Acetaldehyde + Nitrite + FMN + H2O (R00025, EC 1.13.12.16). Catalysed by nitronate monooxygenase: DOE78_09125, DOE78_21375.

Other genes on the map:
* DOE78_04990: MFS transporter [K02575]
* DOE78_14690: nitrate/nitrite transporter [K02575]

Name of this pathway: Nitrogen metabolism - Bacillus sp. Y1
KEGG pathway bacq00910
Class: Metabolism > Energy metabolism

Modules complete in this genome:
* Assimilatory nitrate reduction, nitrate => ammonia (M00531)
